Organism: Arabidopsis thaliana
Source: MapMan bin assignment (PLAZA 5.0)

Genes assigned to this bin (1):
- AT5G24350 (neuroblastoma-amplified sequence protein)

MapMan bin: Vesicle trafficking > Golgi-ER retrograde trafficking > vesicle tethering > DSL1 tethering complex > component MIP2
Identifier: 22.2.3.2.3
Parent bin: Vesicle trafficking > Golgi-ER retrograde trafficking > vesicle tethering > DSL1 tethering complex
